Transport reactions in the metabolic network rhea_PENRW of Penicillium rubens (strain ATCC 28089 / DSM 1075 / NRRL 1951 / Wisconsin 54-1255) (Penicillium chrysogenum)

- a 1,2-diacyl-sn-glycero-3-phosphocholine [generic compartment 1] <=> a 1,2-diacyl-sn-glycero-3-phosphocholine [generic compartment 2]. Genes: Pc22g02410 or Pc22g04040
- a 1,2-diacyl-sn-glycero-3-phospho-L-serine [generic compartment 1] <=> a 1,2-diacyl-sn-glycero-3-phospho-L-serine [generic compartment 2]. Genes: Pc22g02410 or Pc22g04040
- a 1,2-diacyl-sn-glycero-3-phosphoethanolamine [generic compartment 1] <=> a 1,2-diacyl-sn-glycero-3-phosphoethanolamine [generic compartment 2]. Genes: Pc22g02410 or Pc22g04040
- a 1,2-diacyl-sn-glycero-3-phospho-(1D-myo-inositol-3-phosphate) [generic compartment 1] <=> a 1,2-diacyl-sn-glycero-3-phospho-(1D-myo-inositol-3-phosphate) [generic compartment 2]. Genes: Pc22g04040
